Clusters of the STRING functional association network
Organism: Salinispora tropica CNB-440

Peptidase C39-like, and Lytic endotransglycosylase activity: rlpA, ABP52896.1, ABP52926.1, ABP53218.1, ABP55862.1
Mixed, incl. NHL repeat, and Iron coordination entity transport: ABP55318.1, ABP56359.1, ABP56360.1, ABP56361.1, ABP56547.1
Mixed, incl. Pentapeptide repeat, and Replication-relaxation: ABP52783.1, ABP52784.1, ABP52785.1, ABP52786.1, ABP53560.1, ABP53614.1, ABP53615.1, ABP53616.1, ABP53617.1, ABP56804.1, ABP56805.1, ABP56806.1
Pentapeptide repeat, and Replication-relaxation: ABP53560.1, ABP53614.1, ABP53615.1, ABP53616.1, ABP53617.1
De novo UMP biosynthetic process: pyrR, pyrB, pyrC, carA, carB, pyrD
Mixed, incl. Metalloprotease TldD/PmbA, N-terminal, and Prolyl oligopeptidase family: ABP53358.1, ABP53359.1, ABP53362.1, ABP53364.1, ABP54652.1, ABP54653.1, ABP54654.1, ABP54658.1, ABP56192.1, ABP56193.1, ABP56195.1, ABP56196.1, ABP56197.1
Metalloprotease TldD/PmbA, N-terminal, and Prolyl oligopeptidase family: ABP56192.1, ABP56193.1, ABP56195.1, ABP56196.1, ABP56197.1
Quorum sensing: ABP52701.1, ABP52702.1, ABP52703.1, ABP52704.1, ABP52705.1, ABP54133.1, ABP54134.1, ABP54135.1, ABP54136.1, ABP54137.1, ABP54907.1, ABP54908.1, ABP55094.1, ABP55095.1, ABP55096.1, ABP55097.1, ABP56227.1, ABP56228.1, ABP56229.1, ABP56230.1, ABP56250.1, ABP56251.1, ABP56252.1, ABP56253.1, ABP56254.1, ABP56761.1, ABP56762.1, ABP56763.1, ABP56764.1, ABP56765.1, ABP56766.1, ABP56767.1, cutC
Quorum sensing: ABP52701.1, ABP52702.1, ABP52703.1, ABP52704.1, ABP52705.1, ABP54133.1, ABP54134.1, ABP54135.1, ABP54136.1, ABP54137.1, ABP54907.1, ABP54908.1, ABP55094.1, ABP55095.1, ABP55096.1, ABP55097.1, ABP56227.1, ABP56228.1, ABP56229.1, ABP56230.1, ABP56250.1, ABP56251.1, ABP56252.1, ABP56253.1, ABP56254.1
Mixed, incl. Peptide transport, and ABC transporter type 1, GsiC-like, N-terminal domain: ABP52701.1, ABP52702.1, ABP52703.1, ABP52704.1, ABP52705.1, ABP54133.1, ABP54134.1, ABP54135.1, ABP54136.1, ABP54137.1, ABP55094.1, ABP55095.1, ABP55096.1, ABP55097.1
Oligopeptide/dipeptide transporter, C-terminal region, and N-terminal TM domain of oligopeptide transport permease C: ABP54133.1, ABP54134.1, ABP54135.1, ABP54136.1, ABP54137.1
Oligopeptide transport permease C-like, N-terminal domain, and Oligopeptide/dipeptide ABC transporter, C-terminal: ABP52701.1, ABP52702.1, ABP52703.1, ABP52704.1, ABP52705.1
beta-Lactam resistance, and Solute-binding protein family 5: ABP54907.1, ABP56227.1, ABP56228.1, ABP56229.1, ABP56230.1, ABP56250.1, ABP56251.1, ABP56252.1, ABP56253.1, ABP56254.1
Oligopeptide/dipeptide transporter, C-terminal region, and Solute-binding protein family 5: ABP56230.1, ABP56250.1, ABP56252.1, ABP56253.1, ABP56254.1
Mixed, incl. Oligopeptide transport permease C-like, N-terminal domain, and Copper: ABP56764.1, ABP56765.1, ABP56766.1, ABP56767.1, cutC
Amino acid transport, and ABC transporter, permease: ABP52650.1, ABP53236.1, ABP53238.1, ABP53239.1, ABP53240.1, ABP53879.1, ABP53894.1, ABP53895.1, ABP53896.1, ABP53897.1, ABP53898.1, ABP53899.1, ABP54264.1, ABP54265.1, ABP54266.1, ABP54267.1, ABP54268.1, ABP55580.1, ABP55581.1, ABP55582.1, ABP55583.1, ABP55584.1, ABP56306.1, ABP56956.1
Amino acid transport: ABP53236.1, ABP53238.1, ABP53239.1, ABP53240.1, ABP54264.1, ABP54265.1, ABP54266.1, ABP54267.1, ABP54268.1, ABP55580.1, ABP55581.1, ABP55582.1, ABP55583.1, ABP55584.1, ABP56306.1, ABP56956.1
Leucine-binding protein domain, and Branched-chain amino acid transport: ABP53236.1, ABP53238.1, ABP53239.1, ABP53240.1, ABP54264.1, ABP54265.1, ABP54266.1, ABP54267.1, ABP54268.1, ABP56306.1, ABP56956.1
Branched-chain amino acid transport, and Branched-chain amino acid ATP-binding cassette transporter, C-terminal: ABP53240.1, ABP54264.1, ABP54265.1, ABP54267.1, ABP54268.1
Receptor, and High-affinity branched-chain amino acid transport system permease protein LivM-like: ABP53236.1, ABP53238.1, ABP53239.1, ABP56306.1, ABP56956.1
Branched-chain amino acid transport, and Receptor family ligand binding region: ABP55580.1, ABP55581.1, ABP55582.1, ABP55583.1, ABP55584.1
One carbon pool by folate, and Glycine cleavage complex: ABP53168.1, ABP54329.1, def, fmt, ABP54332.1, glyA, ABP54622.1, folD1, gcvP, gcvH, ABP55684.1, ABP55750.1, folD2
Amino acid ABC transporter, permease protein, 3-TM domain, and Ligand-gated channel activity: ABP53879.1, ABP53894.1, ABP53895.1, ABP53896.1, ABP53897.1
Mixed, incl. Histidine metabolism, and Glycine betaine transport: ABP53577.1, hutI, ABP53579.1, ABP53580.1, hutU, ABP53582.1, ABP53583.1, ABP54098.1, ABP54099.1, ABP54100.1, ABP54101.1, ABP54104.1, ABP54105.1, ABP54106.1, ABP54107.1, ABP54108.1, ABP56715.1, ABP56716.1, ABP56717.1, ABP56718.1, ABP56719.1
Mixed, incl. Glycine betaine transport, and ABC-type glycine betaine transport system, substrate-binding domain: ABP54098.1, ABP54099.1, ABP54100.1, ABP54101.1, ABP54104.1, ABP54105.1, ABP54106.1, ABP54107.1, ABP54108.1, ABP56715.1, ABP56716.1, ABP56717.1, ABP56718.1, ABP56719.1
Glycine catabolic process, and Tetrahydrofolate interconversion: glyA, ABP54622.1, gcvP, gcvH, ABP55684.1, ABP55750.1
Mixed, incl. Glycine betaine transport, and ABC-type glycine betaine transport system, substrate-binding domain: ABP54098.1, ABP54099.1, ABP54100.1, ABP54101.1, ABP56716.1, ABP56717.1, ABP56718.1, ABP56719.1
Mixed, incl. GMC oxidoreductase, and Glycine betaine transport ATP-binding subunit: ABP54104.1, ABP54105.1, ABP54106.1, ABP54107.1, ABP54108.1
Histidine metabolism, and Amidohydrolase family: ABP53577.1, hutI, ABP53579.1, ABP53580.1, hutU
Mixed, incl. ABC-2 type transporter, and Response to chemical: ABP52655.1, ABP52710.1, ABP52987.1, ABP52988.1, ABP53097.1, ABP53098.1, ABP53804.1, ABP54113.1, ABP54126.1, ABP54875.1, ABP54876.1, ABP54877.1, ABP54878.1, ABP54879.1, ABP54880.1, ABP54881.1, ABP54882.1, ABP54883.1, ABP54884.1, ABP54983.1, ABP54984.1, ABP55025.1, ABP55026.1, ABP55027.1, ABP55028.1, ABP55029.1, ABP55450.1, ABP55589.1, ABP55590.1, ABP55591.1, ABP55592.1, ABP55593.1, ABP55596.1, ABP55597.1, ABP55598.1, ABP55611.1, ABP55612.1, ABP55613.1, ABP55852.1, ABP55853.1, ABP55854.1, ABP55857.1, ABP55858.1, ABP55859.1, ABP55921.1, ABP56053.1, ABP56054.1, ABP56550.1, ABP56603.1, ABP56792.1, ABP56811.1, ABP56812.1
Mixed, incl. ABC-2 transporter, and Response to chemical: ABP52655.1, ABP52710.1, ABP52987.1, ABP52988.1, ABP53097.1, ABP53098.1, ABP53804.1, ABP54126.1, ABP54875.1, ABP54876.1, ABP54877.1, ABP54878.1, ABP54879.1, ABP54880.1, ABP54881.1, ABP54882.1, ABP54883.1, ABP54884.1, ABP54983.1, ABP54984.1, ABP55025.1, ABP55026.1, ABP55027.1, ABP55028.1, ABP55029.1, ABP55450.1, ABP55611.1, ABP55612.1, ABP55613.1, ABP55852.1, ABP55853.1, ABP55854.1, ABP55857.1, ABP55858.1, ABP55859.1, ABP55921.1, ABP56053.1, ABP56054.1, ABP56550.1, ABP56603.1, ABP56792.1, ABP56811.1, ABP56812.1
Mixed, incl. ABC-2 transporter, and YcaO-like domain: ABP52655.1, ABP52987.1, ABP52988.1, ABP53097.1, ABP53098.1, ABP53804.1, ABP54126.1, ABP54875.1, ABP54876.1, ABP54877.1, ABP54878.1, ABP54879.1, ABP54880.1, ABP54881.1, ABP54882.1, ABP54883.1, ABP54884.1, ABP54983.1, ABP54984.1, ABP55611.1, ABP55612.1, ABP55613.1, ABP55852.1, ABP55853.1, ABP55854.1, ABP55857.1, ABP55858.1, ABP55859.1, ABP56053.1, ABP56054.1, ABP56550.1, ABP56603.1, ABP56792.1, ABP56811.1, ABP56812.1
Mixed, incl. ABC-2 transporter, and YcaO-like domain: ABP52655.1, ABP52987.1, ABP52988.1, ABP53097.1, ABP53098.1, ABP53804.1, ABP54126.1, ABP54875.1, ABP54876.1, ABP54877.1, ABP54878.1, ABP54879.1, ABP54880.1, ABP54881.1, ABP54882.1, ABP54883.1, ABP54884.1, ABP54983.1, ABP54984.1, ABP55611.1, ABP55612.1, ABP55613.1, ABP56053.1, ABP56054.1, ABP56550.1, ABP56603.1, ABP56792.1, ABP56811.1, ABP56812.1
Mixed, incl. YcaO-like domain, and CAAX-box protein processing: ABP52655.1, ABP53804.1, ABP54126.1, ABP54875.1, ABP54876.1, ABP54877.1, ABP54878.1, ABP54879.1, ABP54880.1, ABP54881.1, ABP54882.1, ABP54883.1, ABP54884.1, ABP56550.1, ABP56603.1
Mixed, incl. YcaO-like domain, and Molybdopterin cofactor biosynthetic process: ABP54875.1, ABP54876.1, ABP54877.1, ABP54878.1, ABP54879.1, ABP54880.1, ABP54881.1, ABP54882.1, ABP54883.1, ABP54884.1
Mixed, incl. YcaO cyclodehydratase, ATP-ad Mg2+-binding, and Molybdopterin cofactor biosynthetic process: ABP54878.1, ABP54880.1, ABP54881.1, ABP54882.1, ABP54884.1
Mixed, incl. ABC-2 transporter, and Domain of unknown function DUF4162: ABP52987.1, ABP52988.1, ABP53097.1, ABP53098.1, ABP54983.1, ABP54984.1, ABP55611.1, ABP55612.1, ABP55613.1, ABP56053.1, ABP56054.1, ABP56792.1, ABP56811.1, ABP56812.1
Glycoside transport, and Domain of unknown function (DUF4162): ABP53097.1, ABP53098.1, ABP56792.1, ABP56811.1, ABP56812.1
Mixed, incl. ABC-2 family transporter protein, and Response to antibiotic: ABP54983.1, ABP54984.1, ABP55611.1, ABP55612.1, ABP55613.1
Mixed, incl. ABC-2 type transporter, and dGTP metabolic process: ABP55852.1, ABP55853.1, ABP55854.1, ABP55857.1, ABP55858.1, ABP55859.1
